A KEGG organism pathway
Organism: Empidonax traillii (willow flycatcher) (Eukaryotes > Animals > Birds > Passeriformes)
The steps and any description are KEGG's general ones. This genome's genes are matched to them by orthology.

Reactions:
  UDP-alpha-D-galactose + Procollagen 5-hydroxy-L-lysine <=> UDP + 5-(D-Galactosyloxy)-L-lysine-procollagen (R03380, EC 2.4.1.50). Catalysed by collagen beta-1,O-galactosyltransferase: COLGALT2 (114066095).
  UDP-N-acetyl-D-galactosamine + [Protein]-L-serine <=> UDP + Tn antigen (R05907, EC 2.4.1.41). Catalysed by polypeptide N-acetylgalactosaminyltransferase: GALNT16 (114055502), GALNT15 (114055660), GALNT1 (114056579), GALNT10 (114058339), GALNT12 (114058947), 114058990, GALNT7 (114058996), 114061822, GALNT11 (114062387), GALNT4 (114063214), GALNT2 (114064460), 114067789, GALNT18 (114068320), GALNT17 (114070590), GALNT5 (114070850), 114071747, 114072607, GALNT14 (114073377), GALNT3 (114073743).
  UDP-D-galactose + Tn antigen <=> UDP + Thomsen-Friedenreich antigen (R05908, EC 2.4.1.122). Catalysed by glycoprotein-N-acetylgalactosamine 3-beta-galactosyltransferase: C1GALT1 (114073121); C1GALT1-specific chaperone 1: C1GALT1C1 (114064876).
  Dolichyl phosphate D-mannose + [Protein]-L-serine <=> Dolichyl phosphate + G13027 (R07620, EC 2.4.1.109). Catalysed by dolichyl-phosphate-mannose-protein mannosyltransferase: POMT2 (114057426), POMT1 (114073804).
  UDP-D-xylose + G13051 <=> UDP + G03532 (R09290, EC 2.4.2.42). Catalysed by UDP-D-xylose:beta-D-glucoside alpha-1,3-D-xylosyltransferase: GXYLT1 (114062218), GXYLT2 (114062769).
  GDP-L-fucose + [Protein]-L-serine <=> GDP + G13052 (R09295, EC 2.4.1.221). Catalysed by peptide-O-fucosyltransferase: POFUT1 (114063036), POFUT2 (114068095).
  UDP-N-acetyl-D-glucosamine + G13052 <=> UDP + G13053 (R09296, EC 2.4.1.222). Catalysed by fringe: MFNG (114055408), LFNG (114060198), RFNG (114060327).
  CMP-N-acetylneuraminate + G13054 <=> CMP + G05914 (R09297, EC 2.4.3.6). Catalysed by N-acetyllactosaminide alpha-2,3-sialyltransferase (sialyltransferase 6): ST3GAL3 (114061767).
  CMP-N-acetylneuraminate + G13054 <=> CMP + G10982 (R09298, EC 2.4.3.1). Catalysed by beta-galactoside alpha-2,6-sialyltransferase (sialyltransferase 1): ST6GAL1 (114057719); beta-galactoside alpha-2,6-sialyltransferase (sialyltransferase 2): ST6GAL2 (114066979).
  UDP-D-galactose + G13053 <=> UDP + G13054 (R09299, EC 2.4.1.-). Catalysed by beta-1,4-galactosyltransferase 1: B4GALT1 (114057877); beta-1,4-galactosyltransferase 2: B4GALT2 (114061818); beta-1,4-galactosyltransferase 3: 114055095, B4GALT3 (114072102).
  UDP-N-acetyl-D-glucosamine + [Protein]-L-serine <=> UDP + G12573 (R09304, EC 2.4.1.255). Catalysed by protein O-GlcNAc transferase: OGT (114066210); EGF domain-specific O-GlcNAc transferase: EOGT (114063090).
  UDP-D-glucose + [Protein]-L-serine <=> UDP + G13051 (R09315, EC 2.4.1.376). Catalysed by EGF-domain serine glucosyl/xylosyltransferase: POGLUT1 (114059604).
  UDP-D-glucose + G13052 <=> UDP + G10981 (R09316, EC 2.4.1.-). Catalysed by UDP-glucose:O-linked fucose beta-1,3-glucosyltransferase: B3GLCT (114057843).
  UDP-D-xylose + G03532 <=> UDP + G10913 (R12637, EC 2.4.2.62). Catalysed by xylosyl alpha-1,3-xylosyltransferase: XXYLT1 (114057622).

Other genes on the map:
  POFUT3 (114064551): peptide-O-fucosyltransferase [K09669; EC 2.4.1.221]
  POFUT4 (114058120): peptide-O-fucosyltransferase [K11257; EC 2.4.1.221]

This pathway is Other types of O-glycan biosynthesis - Empidonax traillii (willow flycatcher).
KEGG pathway etl00514
Class: Metabolism > Glycan biosynthesis and metabolism
